# Dioxin degradation - Pseudoxanthomonas daejeonensis
KEGG pathway pdd00621
Organism: Pseudoxanthomonas daejeonensis (Prokaryotes > Bacteria > other Gammaproteobacteria > Pseudoxanthomonas)
Derived from the reference map by orthology, which does not show that the pathway is active here.
Only part of this genome's gene assignments is listed here.
Class: Metabolism > Xenobiotics biodegradation and metabolism

Dioxins and dioxin-like compounds, including PCDDs, PCDFs and PCBs, are persistent organic pollutants (POPs) that are resistant to environmental degradation. However, POPs can be degraded by certain microorganisms with acquisition of a novel set of enzymes, such as biphenyl degradation by Paraburkholderia xenovorans LB400 involving four novel enzymes encoded in operon-like structures. DDT, another POP, and carbazol are also known to be degraded in similar pathways.

Reactions
* 2-Hydroxy-2,4-pentadienoate => 4-Hydroxy-2-oxopentanoate. 2-Hydroxy-2,4-pentadienoate + H2O <=> 4-Hydroxy-2-oxopentanoate (R02601, EC 4.2.1.80). Catalysed by 2-keto-4-pentenoate hydratase: MNQ95_06485.
